Arabinogalactan biosynthesis - Mycobacterium - Kocuria varians
KEGG pathway kvr00572
Organism: Kocuria varians (Prokaryotes > Bacteria > Actinomycetota > Kocuria)
Projected from a reference pathway through KEGG orthologs, so not all of it need apply to this organism.
Class: Metabolism > Glycan biosynthesis and metabolism

[Galactofuranan biosynthesis, decaprenyl phosphate + UDP-GlcNAc (+ dTDP-Rha/UDP-Galf) => GL-5 (module M00888, partly present)]
1. Decaprenol phosphate + UDP-N-acetyl-D-glucosamine => GlcNAc-pyrophosphoryldecaprenol. Reaction R12075. No gene is listed for this step.
2. GlcNAc-pyrophosphoryldecaprenol + dTDP-L-rhamnose => Rhamnosyl-N-acetyl-glucosaminyl-decaprenyl diphosphate. Reaction R12077. No gene is listed for this step.
3. Rhamnosyl-N-acetyl-glucosaminyl-decaprenyl diphosphate + UDP-alpha-D-galactofuranose => Glycolipid 3. UDP-alpha-D-galactofuranose + Rhamnosyl-N-acetyl-glucosaminyl-decaprenyl diphosphate <=> UDP + Glycolipid 3 (R12078, EC 2.4.1.287). Catalysed by rhamnopyranosyl-N-acetylglucosaminyl-diphospho-decaprenol beta-1,3/1,4-galactofuranosyltransferase: glfT1 (CIB50_0002204).
4. Glycolipid 3 => Glycolipid 4. UDP-alpha-D-galactofuranose + Glycolipid 3 <=> UDP + Glycolipid 4 (R12079, EC 2.4.1.287). Catalysed by rhamnopyranosyl-N-acetylglucosaminyl-diphospho-decaprenol beta-1,3/1,4-galactofuranosyltransferase: glfT1.
5. Glycolipid 4 => Glycolipid 5. UDP-alpha-D-galactofuranose + Glycolipid 4 <=> UDP + Glycolipid 5 (R12080, EC 2.4.1.288). Catalysed by galactofuranosylgalactofuranosylrhamnosyl-N-acetylglucosaminyl-diphospho-decaprenol beta-1,5/1,6-galactofuranosyltransferase: glfT2 (CIB50_0002258).
